# Flagellar assembly - Lentisphaerae bacterium WC36
KEGG pathway lbac02040
Organism: Lentisphaerae bacterium WC36 (Prokaryotes > Bacteria > Lentisphaerota > unclassified Lentisphaerota)
Derived from the reference map by orthology, which does not show that the pathway is active here.
Only part of this genome's gene assignments is listed here.
Class: Cellular Processes > Cell motility

Genes
- flgB (LJT99_13670): flagellar basal-body rod protein FlgB [K02387]
- flgC (LJT99_13665): flagellar basal-body rod protein FlgC [K02388]
- flgK (LJT99_00735): flagellar hook-associated protein 1 [K02396]
- flgL (LJT99_00745): flagellar hook-associated protein 3 FlgL [K02397]
- flhA (LJT99_08975): flagellar biosynthesis protein FlhA [K02400]
- LJT99_08960: EscU/YscU/HrcU family type III secretion system export apparatus switch protein [K02401]
- fliD (LJT99_00730): flagellar hook-associated protein 2 [K02407]
- fliE (LJT99_13660): flagellar hook-basal body complex protein FliE [K02408]
- fliF (LJT99_01110): flagellar M-ring protein FliF [K02409]
- fliN (LJT99_01040): flagellar motor switch protein FliN [K02417]
- fliP (LJT99_08945): flagellar biosynthesis protein FliP [K02419]
- fliS (LJT99_08455): flagellar secretion chaperone FliS [K02422]
- rpoN (LJT99_13565): RNA polymerase sigma-54 factor [K03092]
- rpoN (LJT99_13630): RNA polymerase sigma-54 factor [K03092]
